Solute transport > primary active transport > V-type ATPase complex > peripheral V1 subcomplex > subunit H
Musa acuminata, MapMan bin assignment (PLAZA 5.0)

Identifier: 24.1.1.2.8
Parent bin: Solute transport > primary active transport > V-type ATPase complex > peripheral V1 subcomplex

Genes assigned to this bin (2):
- Ma09_g07830
- Ma08_g29510
